MapMan bin: Coenzyme metabolism > coenzyme A biosynthesis > dephospho-coenzyme A kinase
Species: Sorghum bicolor
Database: MapMan bin assignment (PLAZA 5.0)
Identifier: 7.4.6
Parent bin: Coenzyme metabolism > coenzyme A biosynthesis

Genes assigned to this bin (2):
- LOC8075355 (dephospho-CoA kinase)
- LOC8077841 (dephospho-CoA kinase)
